Phospholipid metabolism in Streptomyces melanosporofaciens

Class: Lipid metabolism. Proteins placed by automatic annotation (unreviewed entries).

Member: CDP-diacylglycerol--glycerol-3-phosphate 1-phosphatidyltransferase (EC 2.7.8.5). Genes: SAMN04490356_5190 (A0A1H4UQL8)
  a CDP-1,2-diacyl-sn-glycerol + sn-glycerol 3-phosphate = a 1,2-diacyl-sn-glycero-3-phospho-(1'-sn-glycero-3'-phosphate) + CMP + H(+) [RHEA:12593]
Other members. Genes: SAMN04490356_8441 (A0A1H5AMN9)
